RNA degradation - Thermococcus paralvinellae
KEGG pathway ths03018
Organism: Thermococcus paralvinellae (Prokaryotes > Archaea > Methanobacteriota > Thermococcus)
Projected from a reference pathway through KEGG orthologs, so not all of it need apply to this organism.
Class: Genetic Information Processing > Folding, sorting and degradation

Genes
- TES1_0908: Hypothetical protein [K07573]
- TES1_0256: exosome complex RNA-binding protein [K03679]
- TES1_0258: exosome complex exonuclease 2 [K12589]
- TES1_0257: exosome complex exonuclease 1 [K11600]
- TES1_0232: Enolase 1 [K01689; EC 4.2.1.11]
- TES1_1539: Enolase 2 [K01689; EC 4.2.1.11]
- TES1_1249: DEAD/DEAH box RNA helicase [K05592; EC 5.6.2.7]
- TES1_0238: Metallo-beta-lactamase superfamily protein [K12574; EC 3.1.-.-]
